Pathway: Autophagy - animal - Podarcis muralis (common wall lizard)
KEGG pathway pmua04140
Organism: Podarcis muralis (common wall lizard) (Eukaryotes > Animals > Reptiles > Squamata)
Derived from the reference map by orthology, which does not show that the pathway is active here.
Class: Cellular Processes > Transport and catabolism

Interactions and regulation (reference wiring, genes placed by orthology):
* Key: -> activation, -| inhibition, => induced expression, =| repressed expression, --- binding, -+- dissociation, ..> indirect effect, -/- lost interaction, ... state change.
* the complex of IGF1R + INS -> IRS1 group (IRS1, IRS4, IRS2, 114582338 [IRS1])
* the complex of IGF1R + INS -> HRAS group (HRAS, KRAS, NRAS, MRAS, RRAS, RRAS2, 114608097 [KRAS]) (indirect effect)
* IRS1 group -> PIK3CB group (PIK3CB, PIK3CA, PIK3CD, PIK3R2, PIK3R3, PIK3R1, 114581855 [PIK3CA_B_D])
* PIK3CB group -> Phosphatidylinositol-3,4,5-trisphosphate (phosphorylation)
* Phosphatidylinositol-3,4,5-trisphosphate -> PDPK1
* PDPK1 -> AKT3/AKT2/AKT1 (phosphorylation)
* AKT3/AKT2/AKT1 -| the complex of TSC2 + TSC1 (phosphorylation)
* the complex of TSC2 + TSC1 -| RHEB/114589734 [RHEB]
* RHEB/114589734 [RHEB] -> the complex of RPTOR + DEPTOR/114599746 [DEPTOR] + MTOR + AKT1S1 + MLST8
* the complex of RPTOR + DEPTOR/114599746 [DEPTOR] + MTOR + AKT1S1 + MLST8 -> IGBP1; RPS6KB1/RPS6KB2
* the complex of RPTOR + DEPTOR/114599746 [DEPTOR] + MTOR + AKT1S1 + MLST8 -| ULK1/ULK2; ATG13 (phosphorylation)
* RPS6KB1/RPS6KB2 -| IRS1 group (indirect effect)
* IGBP1 -> PPP2CB/PPP2CA
* PPP2CB/PPP2CA -| ULK1/ULK2 (dephosphorylation)
* ULK1/ULK2 -> ATG2A/ATG2B; RB1CC1; ATG13; BECN1; AMBRA1; SMCR8 (phosphorylation)
* ULK1/ULK2 -> ATG14
* ULK1/ULK2 --- ATG101
* ATG13 -> ATG9A/ATG9B; ATG14; VMP1
* ATG13 --- RB1CC1; ATG101
* RB1CC1 -> ATG16L1/ATG16L2
* VMP1 -> BECN1
* BECN1 -> NRBF2; PIK3C3
* NRBF2 -> PIK3C3
* PIK3C3 -> 1-Phosphatidyl-D-myo-inositol (phosphorylation)
* ATG14 -> NRBF2
* ATG14 --- BECN1
* ATG2A/ATG2B --- WIPI2 group (WIPI2, WIPI1, WDR45, WDR45B)
* WIPI2 group -> ATG16L1/ATG16L2
* AMBRA1 -> BECN1 (phosphorylation)
* AMBRA1 -> TRAF6
* TRAF6 -> ULK1/ULK2 (ubiquitination)
* HRAS group -> PDPK1 (indirect effect)
* HRAS group -> RAF1
* RAF1 -> MAP2K1/MAP2K2 (phosphorylation)
* MAP2K1/MAP2K2 -> MAPK3/MAPK1 (phosphorylation)
* MAPK3/MAPK1 -> the complex of TSC2 + TSC1 (phosphorylation)
* PTEN -| Phosphatidylinositol-3,4,5-trisphosphate (dephosphorylation)
* DEPTOR/114599746 [DEPTOR] -| MTOR
* the complex of TBK1 + TANK -> SMCR8 (phosphorylation)
* the complex of C9orf72 + WDR41 + SMCR8 -> RAB8A/RAB39B/114601472 [RAB39B]
* RAB8A/RAB39B/114601472 [RAB39B] --- GDP
* RAB8A/RAB39B/114601472 [RAB39B] --- GTP
* RAB8A/RAB39B/114601472 [RAB39B] -> SQSTM1
* RAB1B/RAB1A/114603093 [RAB1A] -> C9orf72
* C9orf72 --- ULK1/ULK2; ATG13; RB1CC1
* HIF1A -> DDIT4; BNIP3/114604515 [BNIP3] (indirect effect)
* BNIP3/114604515 [BNIP3] -| RHEB/114589734 [RHEB]; the complex of BCL2 + BCL2L1
* the complex of BCL2 + BCL2L1 -| BECN1
* DDIT4 -> the complex of TSC2 + TSC1
* PRKCD -> MAPK9/MAPK8/MAPK10
* MAPK9/MAPK8/MAPK10 -| the complex of BCL2 + BCL2L1 (phosphorylation)
* the complex of 114589047 [RRAGA_B] + RRAGD/RRAGC -> the complex of RPTOR + DEPTOR/114599746 [DEPTOR] + MTOR + AKT1S1 + MLST8
* MLST8 --- MTOR
* STK11 -> PRKAA2/PRKAA1 (phosphorylation)
* PRKAA2/PRKAA1 -> the complex of TSC2 + TSC1 (phosphorylation)
* PRKAA2/PRKAA1 -| RPTOR (phosphorylation)
* RPTOR --- MTOR
* CAMKK2 -> PRKAA2/PRKAA1 (phosphorylation)
* MAP3K7 -> PRKAA2/PRKAA1 (phosphorylation)
* PRKACA/PRKACB -| PRKAA2/PRKAA1; ULK1/ULK2; ATG13; GABARAP group (GABARAP, GABARAPL2, MAP1LC3C, MAP1LC3A, MAP1LC3B, 114587647 [GABARAP], 114586927 [MAP1LC], 114592687 [MAP1LC], 114593314 [MAP1LC]) (phosphorylation)
* PRKACA/PRKACB -> AKT1S1 (phosphorylation)
* AKT1S1 -| MTOR; RPTOR
* ITPR1 -| BECN1
* TP53INP2 -> VMP1; GABARAP group
* STX17 -> ATG14
* SUPT20H -> ATG9A/ATG9B
* SH3GLB1 -> UVRAG; ATG9A/ATG9B
* UVRAG -| ATG14 (indirect effect)
* UVRAG -> BECN1
* ERN2/ERN1/114584682 [ERN1] -> MAPK9/MAPK8/MAPK10 (indirect effect)
* DAPK2 group (DAPK2, DAPK3, DAPK1, 114586945 [DAPK], 114588477 [DAPK]) -> BECN1 (phosphorylation)
* BAD -| the complex of BCL2 + BCL2L1
* HMGB1 -> BECN1
* PIK3R4 -> PIK3C3
* MTMR4/MTMR3 -| 1-Phosphatidyl-1D-myo-inositol 3-phosphate (dephosphorylation)
* 1-Phosphatidyl-1D-myo-inositol 3-phosphate -> WIPI2 group; ZFYVE1
* MTMR14 -| 1-Phosphatidyl-1D-myo-inositol 3-phosphate (dephosphorylation)
* ATG7 -> ATG12; GABARAP group
* ATG12 --- ATG5
* ATG10 -> ATG12
* ATG16L1/ATG16L2 --- the complex of ATG5 + ATG12
* RAB33B -> ATG16L1/ATG16L2
* the complex of ATG12 + ATG5 + ATG16L1/ATG16L2 -> ATG3
* the complex of ATG12 + ATG5 + ATG16L1/ATG16L2 -> GABARAP group (indirect effect)
* ATG3 -> GABARAP group
* PRKCQ -> GABARAP group (indirect effect)
* ATG4D group (ATG4D, ATG4A, ATG4B, ATG4C) -> GABARAP group
* Phosphatidylethanolamine --- GABARAP group
* GABARAP group --- SQSTM1 group (SQSTM1, NBR1, OPTN, CALCOCO2, TAX1BP1, WDFY3, 114582027 [NBR1])
* SQSTM1 group --- UBA52/RPS27A/UBC
* STX17 --- SNAP29
* SNAP29 --- VAMP8
* YKT6 --- SNAP29
* SNAP29 --- STX7
* GABARAP group --- EPG5; PLEKHM1; VPS11 group (VPS11, VPS16, VPS18, VPS33A, VPS39, VPS41); BIRC6; GORASP2/GORASP1
* EPG5 --- RAB7A/RAB7B/114587587 [RAB7A]
* GORASP2/GORASP1 --- LAMP2/LAMP1
* VPS11 group --- RAB7A/RAB7B/114587587 [RAB7A]
* PLEKHM1 --- RAB7A/RAB7B/114587587 [RAB7A]

Genes:
* PIK3C3 (114606411): phosphatidylinositol 3-kinase catalytic subunit type 3 isoform X1 [K00914; EC 2.7.1.137]
* 114581855: phosphatidylinositol 4,5-bisphosphate 3-kinase catalytic subunit alpha isoform-like isoform X1 [K00922; EC 2.7.1.153]
* PIK3CB (114597773): phosphatidylinositol 4,5-bisphosphate 3-kinase catalytic subunit beta isoform isoform X1 [K00922; EC 2.7.1.153]
* PIK3CA (114598008): phosphatidylinositol 4,5-bisphosphate 3-kinase catalytic subunit alpha isoform isoform X1 [K00922; EC 2.7.1.153]
* PIK3CD (114602471): phosphatidylinositol 4,5-bisphosphate 3-kinase catalytic subunit delta isoform [K00922; EC 2.7.1.153]
* PTEN (114597278): phosphatidylinositol 3,4,5-trisphosphate 3-phosphatase and dual-specificity protein phosphatase PTEN [K01110; EC 3.1.3.16, 3.1.3.48, 3.1.3.67]
* CTSB (114594906): cathepsin B [K01363; EC 3.4.22.1]
* 114588516: cathepsin L1-like [K01365; EC 3.4.22.15]
* 114588571: cathepsin L1-like [K01365; EC 3.4.22.15]
* 114588655: cathepsin L1-like [K01365; EC 3.4.22.15]
* 114588687: cathepsin L1-like [K01365; EC 3.4.22.15]
* CTSL (114606444): cathepsin L1 isoform X1 [K01365; EC 3.4.22.15]
* 114581579: cathepsin D-like [K01379; EC 3.4.23.5]
* CTSD (114599332): cathepsin D [K01379; EC 3.4.23.5]
* BAD (114586309): Bcl-2-antagonist of cell death [K02158]
* BCL2 (114600980): apoptosis regulator Bcl-2 [K02161]
* PIK3R2 (114588236): phosphatidylinositol 3-kinase regulatory subunit beta isoform X1 [K02649]
* PIK3R3 (114599062): LOW QUALITY PROTEIN: phosphatidylinositol 3-kinase regulatory subunit gamma-like [K02649]
* PIK3R1 (114606162): phosphatidylinositol 3-kinase regulatory subunit alpha isoform X1 [K02649]
* HRAS (114599845): GTPase HRas isoform X1 [K02833]
* UBA52 (114588493): ubiquitin-large subunit ribosomal protein L40e [K02927]
* RPS27A (114594880): ubiquitin-small subunit ribosomal protein S27Ae [K02977]
* TRAF6 (114600173): TNF receptor-associated factor 6 [K03175; EC 2.3.2.27]
* PRKACA (114590804): cAMP-dependent protein kinase catalytic subunit alpha isoform X1 [K04345; EC 2.7.11.11]
* PRKACB (114598815): cAMP-dependent protein kinase catalytic subunit beta isoform X1 [K04345; EC 2.7.11.11]
* RAF1 (114591641): RAF proto-oncogene serine/threonine-protein kinase isoform X1 [K04366; EC 2.7.11.1]
* MAP2K1 (114584876): dual specificity mitogen-activated protein kinase kinase 1 [K04368; EC 2.7.12.2]
* MAP2K2 (114588247): dual specificity mitogen-activated protein kinase kinase 2 [K04369; EC 2.7.12.2]
* MAPK3 (114582021): mitogen-activated protein kinase 3 [K04371; EC 2.7.11.24]
* MAPK1 (114586322): mitogen-activated protein kinase 1 [K04371; EC 2.7.11.24]
* PPP2CB (114587315): serine/threonine-protein phosphatase 2A catalytic subunit beta isoform [K04382; EC 3.1.3.16]
* PPP2CA (114591271): serine/threonine-protein phosphatase 2A catalytic subunit alpha isoform isoform X1 [K04382; EC 3.1.3.16]
* MAP3K7 (114593961): mitogen-activated protein kinase kinase kinase 7 isoform X1 [K04427; EC 2.7.11.25]
* MAPK9 (114591317): mitogen-activated protein kinase 9 isoform X1 [K04440; EC 2.7.11.24]
* MAPK8 (114596969): LOW QUALITY PROTEIN: mitogen-activated protein kinase 8 [K04440; EC 2.7.11.24]
* MAPK10 (114603995): mitogen-activated protein kinase 10 isoform X1 [K04440; EC 2.7.11.24]
* AKT3 (114594443): RAC-gamma serine/threonine-protein kinase isoform X1 [K04456; EC 2.7.11.1]
* AKT2 (114603190): RAC-beta serine/threonine-protein kinase [K04456; EC 2.7.11.1]
* AKT1 (114605978): RAC-alpha serine/threonine-protein kinase [K04456; EC 2.7.11.1]
* INS (114585088): insulin [K04526]
* BCL2L1 (114599826): bcl-2-like protein 1 [K04570]
* RPS6KB1 (114585225): ribosomal protein S6 kinase beta-1 [K04688; EC 2.7.11.1]
* RPS6KB2 (114602120): ribosomal protein S6 kinase beta-2 isoform X1 [K04688; EC 2.7.11.1]
* ITPR1 (114591812): inositol 1,4,5-trisphosphate receptor type 1 isoform X1 [K04958]
* IGF1R (114584984): insulin-like growth factor 1 receptor [K05087; EC 2.7.10.1]
* TBK1 (114605270): LOW QUALITY PROTEIN: serine/threonine-protein kinase TBK1 [K05410; EC 2.7.11.10]
* PRKCD (114589765): protein kinase C delta type-like [K06068; EC 2.7.11.13]
* PRKCD (114591604): protein kinase C delta type isoform X1 [K06068; EC 2.7.11.13]
* PDPK1 (114584125): 3-phosphoinositide-dependent protein kinase 1 isoform X1 [K06276; EC 2.7.11.1]
* LAMP2 (114588855): lysosome-associated membrane glycoprotein 2 isoform X1 [K06528]
* LAMP1 (114596452): lysosome-associated membrane glycoprotein 1 [K06528]
* IRS4 (114588807): insulin receptor substrate 2 [K07187]
* IRS2 (114593451): insulin receptor substrate 2 [K07187]
* PRKAA2 (114598943): 5'-AMP-activated protein kinase catalytic subunit alpha-2 isoform X1 [K07198; EC 2.7.11.31]
* PRKAA1 (114606204): 5'-AMP-activated protein kinase catalytic subunit alpha-1 [K07198; EC 2.7.11.31]
* MTOR (114602439): serine/threonine-protein kinase mTOR isoform X1 [K07203; EC 2.7.11.1]
* RPTOR (114588922): regulatory-associated protein of mTOR isoform X1 [K07204]
* TSC1 (114589564): tuberous sclerosis 1 [K07206]
* TSC2 (114584836): tuberous sclerosis 2 [K07207]
* 114589734: Ras homolog enriched in brain [K07208]
* RHEB (114607191): Ras homolog enriched in brain [K07208]
* STK11 (114588439): LOW QUALITY PROTEIN: serine/threonine-protein kinase STK11 [K07298; EC 2.7.11.1]
* CAMKK2 (114586157): LOW QUALITY PROTEIN: calcium/calmodulin-dependent protein kinase kinase 2 [K07359; EC 2.7.11.17]
* KRAS (114605215): GTPase KRas isoform X1 [K07827]
* 114608097: GTPase HRas-like [K07827]
* NRAS (114599398): GTPase NRas [K07828]
* RRAS (114581680): ras-related protein R-Ras [K07830]
* RRAS2 (114598511): ras-related protein R-Ras2 isoform X1 [K07830]
* MRAS (114603604): ras-related protein M-Ras isoform X1 [K07831]
* RAB1B (114587157): ras-related protein Rab-1B [K07874]
* RAB1A (114593568): ras-related protein Rab-1A isoform X1 [K07874]
* 114603093: ras-related protein ORAB-1-like [K07874]
* 114587587: ras-related protein Rab-7a-like isoform X1 [K07897; EC 3.6.5.2]
* RAB7A (114591724): ras-related protein Rab-7a [K07897; EC 3.6.5.2]
* RAB7B (114599322): ras-related protein Rab-7b [K07898]
* RAB8A (114588301): ras-related protein Rab-8A [K07901]
* RAB33B (114604309): ras-related protein Rab-33B [K07920]
* RAB39B (114588817): ras-related protein Rab-39B [K07925]
* 114601472: ras-related protein Rab-39B-like [K07925]
* MLST8 (114584799): target of rapamycin complex subunit LST8 [K08266]
* HIF1A (114602212): hypoxia-inducible factor 1 alpha [K08268]
* ULK2 (114585990): serine/threonine-protein kinase ULK2 isoform X1 [K08269; EC 2.7.11.1]
* DDIT4 (114597250): DNA-damage-inducible transcript 4 [K08270]
* ATG13 (114595923): autophagy-related protein 13 isoform X1 [K08331]
* PIK3R4 (114607146): phosphoinositide 3-kinase regulatory subunit 4 isoform X1 [K08333; EC 2.7.11.1]
* BECN1 (114583691): LOW QUALITY PROTEIN: beclin-1 [K08334]
* ATG12 (114606120): ubiquitin-like protein ATG12 [K08336]
* ATG7 (114591631): ubiquitin-like modifier-activating enzyme ATG7 [K08337]
* ATG5 (114594006): autophagy protein 5 [K08339]
* GABARAP (114581486): gamma-aminobutyric acid receptor-associated protein [K08341]
* 114587647: gamma-aminobutyric acid receptor-associated protein-like 1 [K08341]
* GABARAPL2 (114602042): gamma-aminobutyric acid receptor-associated protein-like 2 [K08341]
* ATG4D (114587671): cysteine protease ATG4D [K08342; EC 3.4.22.-]
* ATG4A (114589309): cysteine protease ATG4A isoform X1 [K08342; EC 3.4.22.-]
* ATG4B (114597742): LOW QUALITY PROTEIN: cysteine protease ATG4B [K08342; EC 3.4.22.-]
* ATG4C (114598902): cysteine protease ATG4C isoform X1 [K08342; EC 3.4.22.-]
* ATG3 (114595847): ubiquitin-like-conjugating enzyme ATG3 [K08343]
* STX7 (114594151): syntaxin-7 [K08488]
* STX17 (114600183): syntaxin-17 [K08491]
* SNAP29 (114586784): synaptosomal-associated protein 29 [K08509]
* VAMP8 (114602690): vesicle-associated membrane protein 8 isoform X1 [K08512]
* YKT6 (114585939): synaptobrevin homolog YKT6 [K08516]
* UBC (114585290): ubiquitin B/C [K08770]
* UBC (114587233): ubiquitin B/C [K08770]
* DAPK2 (114584472): death-associated protein kinase 2 isoform X1 [K08803; EC 2.7.11.1]
* 114586945: death-associated protein kinase 2-like [K08803; EC 2.7.11.1]
* 114588477: death-associated protein kinase 3-like [K08803; EC 2.7.11.1]
* DAPK3 (114588560): death-associated protein kinase 3 isoform X1 [K08803; EC 2.7.11.1]
* DAPK1 (114606903): death-associated protein kinase 1 isoform X1 [K08803; EC 2.7.11.1]
* ERN2 (114584350): serine/threonine-protein kinase/endoribonuclease IRE1-like [K08852; EC 2.7.11.1, 3.1.26.-]
* 114584682: serine/threonine-protein kinase/endoribonuclease IRE1-like [K08852; EC 2.7.11.1, 3.1.26.-]
* ERN1 (114587844): serine/threonine-protein kinase/endoribonuclease IRE1 [K08852; EC 2.7.11.1, 3.1.26.-]
* EIF2AK3 (114581734): eukaryotic translation initiation factor 2-alpha kinase 3 isoform X1 [K08860; EC 2.7.11.1]
* 114586927: microtubule-associated proteins 1A/1B light chain 3C-like [K10435]
* 114592687: microtubule-associated proteins 1A/1B light chain 3C-like [K10435]
* 114593314: microtubule-associated proteins 1A/1B light chain 3C-like isoform X1 [K10435]
* MAP1LC3C (114594437): microtubule-associated proteins 1A/1B light chain 3C [K10435]
* MAP1LC3A (114599514): microtubule-associated proteins 1A/1B light chain 3A [K10435]
* MAP1LC3B (114602109): microtubule-associated proteins 1A/1B light chain 3B [K10435]
* BIRC6 (114594498): baculoviral IAP repeat-containing protein 6 isoform X1 [K10586; EC 2.3.2.23]
* HMGB1 (114595769): high mobility group protein B1 [K10802]
* SH3GLB1 (114598788): endophilin-B1 isoform X1 [K11248]
* TANK (114605543): TRAF family member-associated NF-kappa-B activator isoform X1 [K12650]
* SQSTM1 (114591333): sequestosome-1 isoform X1 [K14381]
* BNIP3 (114597366): BCL2/adenovirus E1B 19 kDa protein-interacting protein 3 [K15464]
* 114604515: BCL2/adenovirus E1B 19 kDa protein-interacting protein 3-like isoform X1 [K15464]
* 114582338: insulin receptor substrate 1 [K16172]
* IRS1 (114597807): insulin receptor substrate 1 [K16172]
* AKT1S1 (114608013): proline-rich AKT1 substrate 1 isoform X1 [K16184]
* 114589047: Ras-related GTP-binding protein A/B [K16185]
* RRAGD (114593953): Ras-related GTP-binding protein C/D [K16186]
* RRAGC (114601761): Ras-related GTP-binding protein C/D [K16186]
* EIF2AK4 (114593667): eIF-2-alpha kinase GCN2 isoform X1 [K16196; EC 2.7.11.1]
* RB1CC1 (114600619): LOW QUALITY PROTEIN: RB1-inducible coiled-coil protein 1 [K17589]
* ZFYVE1 (114594647): zinc finger FYVE domain-containing protein 1 isoform X1 [K17603]
* IGBP1 (114589215): immunoglobulin-binding protein 1 [K17606]
* ATG10 (114606246): ubiquitin-like-conjugating enzyme ATG10 isoform X1 [K17888]
* ATG14 (114596537): beclin 1-associated autophagy-related key regulator [K17889]
* ATG16L1 (114597653): autophagy-related protein 16-1 isoform X1 [K17890]
* ATG2A (114587132): autophagy-related protein 2 homolog A [K17906]
* ATG2B (114590252): autophagy-related protein 2 homolog B isoform X1 [K17906]
* ATG9A (114602767): autophagy-related protein 9A [K17907]
* ATG9B (114607851): autophagy-related protein 9B [K17907]
* WIPI2 (114584121): WD repeat domain phosphoinositide-interacting protein 2 isoform X1 [K17908]
* WIPI1 (114588294): WD repeat domain phosphoinositide-interacting protein 1 isoform X1 [K17908]
* AMBRA1 (114595975): activating molecule in BECN1-regulated autophagy protein 1 isoform X1 [K17985]
* NBR1 (114581687): next to BRCA1 gene 1 protein isoform X1 [K17987]
* 114582027: LOW QUALITY PROTEIN: next to BRCA1 gene 1 protein-like [K17987]
* PRKCQ (114605542): protein kinase C theta type [K18052; EC 2.7.11.13]
* MTMR4 (114585500): myotubularin-related protein 4 isoform X1 [K18082; EC 3.1.3.48, 3.1.3.64, 3.1.3.95]
* MTMR3 (114586128): LOW QUALITY PROTEIN: myotubularin-related protein 3 [K18082; EC 3.1.3.48, 3.1.3.64, 3.1.3.95]
* MTMR14 (114591944): myotubularin-related protein 14 isoform X1 [K18086; EC 3.1.3.64, 3.1.3.95]
* ATG101 (114586694): autophagy-related protein 101 [K19730]
* OPTN (114604898): optineurin isoform X1 [K19946]
* VPS11 (114585268): vacuolar protein sorting-associated protein 11 homolog [K20179]
* VPS16 (114604305): vacuolar protein sorting-associated protein 16 homolog [K20180]
* VPS18 (114593980): vacuolar protein sorting-associated protein 18 homolog [K20181]
* VPS33A (114586216): vacuolar protein sorting-associated protein 33A isoform X1 [K20182]
* VPS39 (114594311): vam6/Vps39-like protein isoform X1 [K20183]
* VPS41 (114607156): vacuolar protein sorting-associated protein 41 homolog [K20184]
* 114599746: DEP domain-containing mTOR-interacting protein-like [K20402]
* DEPTOR (114600288): LOW QUALITY PROTEIN: DEP domain-containing mTOR-interacting protein-like [K20402]
* ATG16L2 (114595513): LOW QUALITY PROTEIN: autophagy-related protein 16-2 [K20868]
* SUPT20H (114587813): transcription factor SPT20 homolog isoform X1 [K21245]
* NRBF2 (114597170): nuclear receptor-binding factor 2 [K21246]
* TP53INP2 (114599518): tumor protein p53-inducible nuclear protein 2 [K21247]
* VMP1 (114585813): vacuole membrane protein 1 [K21248]
* UVRAG (114595554): UV radiation resistance-associated gene protein [K21249]
* TAX1BP1 (114607870): tax1-binding protein 1 isoform X1 [K21347]
* CALCOCO2 (114581560): calcium-binding and coiled-coil domain-containing protein 2 isoform X1 [K21348]
* ULK1 (114586111): serine/threonine-protein kinase ULK1 isoform X1 [K21357; EC 2.7.11.1]
* WDFY3 (114604005): WD repeat and FYVE domain-containing protein 3 isoform X1 [K22262]
* WDR45 (114587531): WD repeat domain phosphoinositide-interacting protein 4 [K22991]
* WDR45B (114590764): LOW QUALITY PROTEIN: WD repeat domain phosphoinositide-interacting protein 3 [K22991]
* PLEKHM1 (114581949): LOW QUALITY PROTEIN: pleckstrin homology domain-containing family M member 1 [K23282]
* C9orf72 (114587362): guanine nucleotide exchange C9orf72 homolog isoform X1 [K23609]
* WDR41 (114606159): WD repeat-containing protein 41 isoform X1 [K23610]
* SMCR8 (114584609): guanine nucleotide exchange protein SMCR8 [K23611]
* EPG5 (114606125): LOW QUALITY PROTEIN: ectopic P granules protein 5 homolog [K23883]
* GORASP2 (114607119): Golgi reassembly-stacking protein [K26797]
* GORASP1 (114607366): Golgi reassembly-stacking protein [K26797]
